Biosynthesis of siderophore group nonribosomal peptides in Populus trichocarpa
Subsystem of Path2Models BMID000000140833, a genome-scale metabolic model of Populus trichocarpa. It holds 1 reaction and 1 gene.
The model assigns no subsystems; reactions are grouped by the KEGG pathway of their KEGG reaction, so a group may be only a fragment of its pathway. Arrows are two-way because the pipeline did not curate directions.

reaction | equation | compartment | EC | gene rule | PMID
MNXR3070_i: chorismate hydroxymutase | chorismate(2-) <=> isochorismate(2-) | intracellular | 5.4.4.2, 5.4.99.6 | POPTR_569985 | -